One subsystem of Gemmobacter-aquarius (paromita98/RECONSTRUCTION-OF-GENOME-SCALE-METABOLIC-MODEL), a genome-scale metabolic model of Paragemmobacter aquarius: 65 reactions and 2 genes.

1. Succinyl-CoA:acetyl-CoA C-acyltransferase, EC 2.3.1.9, 2.3.1.16
   CoA + 3-Oxoadipyl-CoA → Acetyl-CoA + Succinyl-CoA  (cytosol)

2. acetyl-CoA:propanoyl-CoA 2-C-acetyltransferase, EC 2.3.1.9, 2.3.1.16
   Acetyl-CoA + Propionyl-CoA ⇌ CoA + 2-Methylacetoacetyl-CoA  (cytosol)

3. butanoyl-CoA:acetyl-CoA C-butanoyltransferase, EC 2.3.1.9, 2.3.1.16
   Acetyl-CoA + Butyryl-CoA ⇌ CoA + 3-Oxohexanoyl-CoA  (cytosol)

4. (S)-Hydroxyhexanoyl-CoA:NAD+ oxidoreductase, EC 1.1.1.35
   NAD + (S)-Hydroxyhexanoyl-CoA ⇌ H+ + NADH + 3-Oxohexanoyl-CoA  (cytosol)
   Genes: NZ_CP028918_1_3273665_3275830

5. Octanoyl-CoA:acetyl-CoA C-acyltransferase, EC 2.3.1.9, 2.3.1.16
   Acetyl-CoA + Octanoyl-CoA ⇌ CoA + 3-Oxodecanoyl-CoA  (cytosol)

6. (S)-Hydroxydecanoyl-CoA:NAD+ oxidoreductase, EC 1.1.1.35
   NAD + (S)-Hydroxydecanoyl-CoA ⇌ H+ + NADH + 3-Oxodecanoyl-CoA  (cytosol)
   Genes: NZ_CP028918_1_3273665_3275830

7. myristoyl-CoA:acetylCoA C-myristoyltransferase, EC 2.3.1.9, 2.3.1.16
   Acetyl-CoA + Myristoyl-CoA ⇌ CoA + 3-Oxopalmitoyl-CoA  (cytosol)

8. (S)-3-Hydroxyhexadecanoyl-CoA:NAD+ oxidoreductase, EC 1.1.1.35
   NAD + (S)-3-Hydroxyhexadecanoyl-CoA ⇌ H+ + NADH + 3-Oxopalmitoyl-CoA  (cytosol)
   Genes: NZ_CP028918_1_3273665_3275830

9. Decanoyl-CoA:acetyl-CoA C-acyltransferase, EC 2.3.1.9, 2.3.1.16
   Acetyl-CoA + Decanoyl-CoA ⇌ CoA + 3-Oxododecanoyl-CoA  (cytosol)

10. (S)-3-Hydroxydodecanoyl-CoA:NAD+ oxidoreductase, EC 1.1.1.35
   NAD + (S)-3-Hydroxydodecanoyl-CoA ⇌ H+ + NADH + 3-Oxododecanoyl-CoA  (cytosol)
   Genes: NZ_CP028918_1_3273665_3275830

11. Hexanoyl-CoA:acetyl-CoA C-acyltransferase, EC 2.3.1.9, 2.3.1.16
   Acetyl-CoA + Hexanoyl-CoA ⇌ CoA + 3-Oxooctanoyl-CoA  (cytosol)

12. (S)-Hydroxyoctanoyl-CoA:NAD+ oxidoreductase, EC 1.1.1.35
   NAD + (S)-Hydroxyoctanoyl-CoA ⇌ H+ + NADH + 3-Oxooctanoyl-CoA  (cytosol)
   Genes: NZ_CP028918_1_3273665_3275830

13. rxn03796, EC 2.3.1.9, 2.3.1.16
   CoA + Benzoyl acetyl-CoA ⇌ H+ + Acetyl-CoA + Benzoyl-CoA  (cytosol)

14. Acyl-CoA:acetyl-CoA C-acyltransferase, EC 2.3.1.9, 2.3.1.16
   Acetyl-CoA + Acyl-CoA ⇌ CoA + 3-Oxoacyl-CoA  (cytosol)

15. (3S)-3-Hydroxyacyl-CoA:NAD+ oxidoreductase, EC 1.1.1.35
   NAD + (S)-3-Hydroxyacyl-CoA ⇌ H+ + NADH + 3-Oxoacyl-CoA  (cytosol)
   Genes: NZ_CP028918_1_3273665_3275830

16. Lauroyl-CoA:acetyl-CoA C-acyltransferase, EC 2.3.1.9, 2.3.1.16
   Acetyl-CoA + Lauroyl-CoA ⇌ CoA + 3-Oxotetradecanoyl-CoA  (cytosol)

17. (S)-3-Hydroxytetradecanoyl-CoA:NAD+ oxidoreductase, EC 1.1.1.35
   H+ + NADH + 3-Oxotetradecanoyl-CoA → NAD + (S)-3-Hydroxytetradecanoyl-CoA  (cytosol)
   Genes: NZ_CP028918_1_3273665_3275830

18. (S)-3-Hydroxytetradecanoyl-CoA hydro-lyase, EC 4.2.1.17
   (S)-3-Hydroxytetradecanoyl-CoA ⇌ H2O + (2E)-Tetradecenoyl-CoA  (cytosol)
   Genes: NZ_CP028918_1_3273665_3275830

19. rxn07681, EC 2.3.1.9, 2.3.1.16
   Acetyl-CoA + OPC6-CoA ⇌ CoA + 3-Oxo-OPC8-CoA  (cytosol)

20. rxn07680, EC 1.1.1.35
   NAD + 3-Hydroxy-OPC8-CoA ⇌ H+ + NADH + 3-Oxo-OPC8-CoA  (cytosol)
   Genes: NZ_CP028918_1_3273665_3275830

21. rxn07685, EC 2.3.1.9, 2.3.1.16
   Acetyl-CoA + OPC4-CoA ⇌ CoA + 3-Oxo-OPC6-CoA  (cytosol)

22. rxn07684, EC 1.1.1.35
   NAD + 3-Hydroxy-OPC6-CoA ⇌ H+ + NADH + 3-Oxo-OPC6-CoA  (cytosol)
   Genes: NZ_CP028918_1_3273665_3275830

23. rxn07689, EC 2.3.1.9, 2.3.1.16
   Acetyl-CoA + (+)-7-Isojasmonic acid CoA ⇌ CoA + 3-Oxo-OPC4-CoA  (cytosol)

24. rxn07688, EC 1.1.1.35
   NAD + 3-Hydroxy-OPC4-CoA ⇌ H+ + NADH + 3-Oxo-OPC4-CoA  (cytosol)
   Genes: NZ_CP028918_1_3273665_3275830

25. rxn07727, EC 2.3.1.9, 2.3.1.16
   Acetyl-CoA + (4Z,7Z,10Z,13Z,16Z,19Z)-Docosahexaenoyl-CoA ⇌ CoA + (6Z,9Z,12Z,15Z,18Z,21Z)-3-Oxotetracosahexa-6,9,12,15,18,21-enoyl-CoA  (cytosol)

26. rxn07743, EC 2.3.1.9, 2.3.1.16
   Acetyl-CoA + (4Z,7Z,10Z,13Z,16Z)-Docosapentaenoyl-CoA ⇌ CoA + (6Z,9Z,12Z,15Z,18Z)-3-Oxotetracosapenta-6,9,12,15,18-enoyl-CoA  (cytosol)

27. 7-methyl-3-oxo-6-octenoyl-CoA:acetyl-CoA C-acyltransferase, EC 2.3.1.9, 2.3.1.16
   CoA + 7-Methyl-3-oxo-6-octenoyl-CoA ⇌ Acetyl-CoA + 5-Methylhex-4-enoyl-CoA  (cytosol)

28. 3-methylcrotonyl-CoA:acetyl-CoA C-acyltransferase, EC 2.3.1.9, 2.3.1.16
   CoA + 5-Methyl-3-oxo-4-hexenoyl-CoA ⇌ H+ + Acetyl-CoA + Dimethylacryloyl-CoA  (cytosol)

29. 3-Hydroxyisopentyl-CoA hydro-lyase, EC 4.2.1.17
   3-Hydroxyisovaleryl-CoA ⇌ H2O + H+ + Dimethylacryloyl-CoA  (cytosol)
   Genes: NZ_CP028918_1_3273665_3275830

30. (S)-3-Hydroxybutanoyl-CoA:NAD+ oxidoreductase, EC 1.1.1.35
   NAD + (S)-3-Hydroxybutyryl-CoA ⇌ H+ + NADH + Acetoacetyl-CoA  (cytosol)
   Genes: NZ_CP028918_1_3273665_3275830

31. 3-Hydroxypropionyl-CoA hydro-lyase, EC 4.2.1.17
   3-Hydroxypropanoyl-CoA ⇌ H2O + Acrylyl-CoA  (cytosol)
   Genes: NZ_CP028918_1_3273665_3275830

32. (S)-3-Hydroxydodecanoyl-CoA hydro-lyase, EC 4.2.1.17
   (S)-3-Hydroxydodecanoyl-CoA ⇌ H2O + (2E)-Dodecenoyl-CoA  (cytosol)
   Genes: NZ_CP028918_1_3273665_3275830

33. (2S,3S)-3-Hydroxy-2-methylbutanoyl-CoA hydro-liase, EC 4.2.1.17
   2-methyl-3-hydroxy-butyryl-CoA ⇌ H2O + Tiglyl-CoA  (cytosol)
   Genes: NZ_CP028918_1_3273665_3275830

34. Enoyl-CoA-hydratase-1, EC 4.2.1.17
   H2O + H+ + Tiglyl-CoA ⇌ 3-Hydroxy-2-methyl-butyryl-CoA  (cytosol)
   Genes: NZ_CP028918_1_3273665_3275830

35. (S)-3-Hydroxyisobutyryl-CoA hydro-lyase, EC 4.2.1.17
   H2O + Methacrylyl-CoA ⇌ (S)-3-Hydroxyisobutyryl-CoA  (cytosol)
   Genes: NZ_CP028918_1_3273665_3275830

36. (S)-3-Hydroxyhexadecanoyl-CoA hydro-lyase, EC 4.2.1.17
   (S)-3-Hydroxyhexadecanoyl-CoA ⇌ H2O + (2E)-Hexadecenoyl-CoA  (cytosol)
   Genes: NZ_CP028918_1_3273665_3275830

37. (S)-Hydroxydecanoyl-CoA hydro-lyase, EC 4.2.1.17
   (S)-Hydroxydecanoyl-CoA ⇌ H2O + (2E)-Decenoyl-CoA  (cytosol)
   Genes: NZ_CP028918_1_3273665_3275830

38. (S)-Hydroxyoctanoyl-CoA hydro-lyase, EC 4.2.1.17
   (S)-Hydroxyoctanoyl-CoA ⇌ H2O + (2E)-Octenoyl-CoA  (cytosol)
   Genes: NZ_CP028918_1_3273665_3275830

39. (S)-Hydroxyhexanoyl-CoA hydro-lyase, EC 4.2.1.17
   (S)-Hydroxyhexanoyl-CoA ⇌ H2O + (2E)-Hexenoyl-CoA  (cytosol)
   Genes: NZ_CP028918_1_3273665_3275830

40. 3alpha,7alpha,24-trihydroxy-5beta-cholestanoyl-CoA:NAD+ oxidoreductase, EC 1.1.1.35
   NAD + 3alpha,7alpha,24-Trihydroxy-5beta-cholestanoyl-CoA ⇌ H+ + NADH + 3alpha,7alpha-Dihydroxy-5beta-24-oxocholestanoyl-CoA  (cytosol)
   Genes: NZ_CP028918_1_3273665_3275830

41. acetyl-CoA C-acyltransferase, putative / 3-ketoacyl-CoA thiolase, putative, EC 2.3.1.9, 2.3.1.16
   CoA + 3alpha,7alpha-Dihydroxy-5beta-24-oxocholestanoyl-CoA → Propionyl-CoA + Chenodeoxyglycocholoyl-CoA  (cytosol)

42. 3alpha,7alpha,12alpha,24-tetrahydroxy-5beta-cholestanoyl-CoA:NAD+ oxidoreductase, EC 1.1.1.35
   NAD + 3alpha,7alpha,12alpha,24-Tetrahydroxy-5beta-cholestanoyl-CoA ⇌ H+ + NADH + 3alpha,7alpha,12alpha-Trihydroxy-5beta-24-oxocholestanoyl-CoA  (cytosol)
   Genes: NZ_CP028918_1_3273665_3275830

43. 3alpha,7alpha,12alpha,24-tetrahydroxy-5beta-cholestanoyl-CoA:NAD+ oxidoreductase, EC 1.1.1.35
   NAD + (24R,25R)-3alpha,7alpha,12alpha,24-Tetrahydroxy-5beta-cholestan-26- oyl-CoA ⇌ H+ + NADH + 3alpha,7alpha,12alpha-Trihydroxy-5beta-24-oxocholestanoyl-CoA  (cytosol)
   Genes: NZ_CP028918_1_3273665_3275830

44. (3S)-3-Hydroxyacyl-CoA:NAD+ oxidoreductase, EC 1.1.1.35
   NAD + (Hydroxymethylphenyl)succinyl-CoA ⇌ H+ + NADH + Benzoylsuccinyl-CoA  (cytosol)
   Genes: NZ_CP028918_1_3273665_3275830

45. cis-2-Methyl-5-isopropylhexa-2,5-dienoyl-CoA hydro-lyase, EC 4.2.1.17
   H2O + cis-2-Methyl-5-isopropylhexa-2,5-dienoyl-CoA ⇌ 3-Hydroxy-2,6-dimethyl-5-methylene-heptanoyl-CoA  (cytosol)
   Genes: NZ_CP028918_1_3273665_3275830

46. trans-2-Methyl-5-isopropylhexa-2,5-dienoyl-CoA hydro-lyase, EC 4.2.1.17
   H2O + trans-2-Methyl-5-isopropylhexa-2,5-dienoyl-CoA ⇌ 3-Hydroxy-2,6-dimethyl-5-methylene-heptanoyl-CoA  (cytosol)
   Genes: NZ_CP028918_1_3273665_3275830

47. (S)-3-hydroxyacyl-CoA:NAD+ oxidoreductase, EC 1.1.1.35
   H+ + NADH + 3-Oxoadipyl-CoA → NAD + (3S)-3-Hydroxyadipyl-CoA  (cytosol)
   Genes: NZ_CP028918_1_3273665_3275830

48. (3S)-3-hydroxyacyl-CoA hydro-lyase, EC 4.2.1.17
   H2O + 5-Carboxy-2-pentenoyl-CoA ⇌ H+ + (3S)-3-Hydroxyadipyl-CoA  (cytosol)
   Genes: NZ_CP028918_1_3273665_3275830

49. (3S)-3-Hydroxyacyl-CoA hydro-lyase, EC 4.2.1.17
   (S)-3-Hydroxyacyl-CoA ⇌ H2O + trans-2-Enoyl-CoA  (cytosol)
   Genes: NZ_CP028918_1_3273665_3275830

50. (3R)-3-Hydroxyacyl-CoA hydro-lyase, EC 4.2.1.17
   (R)-3-Hydroxyacyl-CoA ⇌ H2O + cis-2,3-Dehydroacyl-CoA  (cytosol)
   Genes: NZ_CP028918_1_3273665_3275830

51. rxn07679, EC 4.2.1.17
   3-Hydroxy-OPC8-CoA ⇌ H2O + trans-2-Enoyl-OPC8-CoA  (cytosol)
   Genes: NZ_CP028918_1_3273665_3275830

52. rxn07683, EC 4.2.1.17
   3-Hydroxy-OPC6-CoA ⇌ H2O + trans-2-Enoyl-OPC6-CoA  (cytosol)
   Genes: NZ_CP028918_1_3273665_3275830

53. rxn07687, EC 4.2.1.17
   3-Hydroxy-OPC4-CoA ⇌ H2O + trans-2-Enoyl-OPC4-CoA  (cytosol)
   Genes: NZ_CP028918_1_3273665_3275830

54. 3-hydroxy-5-methylhex-4-enoyl-CoA hydro-lyase, EC 4.2.1.17
   H2O + (2E)-5-Methylhexa-2,4-dienoyl-CoA ⇌ 3-Hydroxy-5-methylhex-4-enoyl-CoA  (cytosol)
   Genes: NZ_CP028918_1_3273665_3275830

55. 3-hydroxy-5-methylhex-4-enoyl-CoA:NAD+ oxidoreductase, EC 1.1.1.35
   NAD + 3-Hydroxy-5-methylhex-4-enoyl-CoA ⇌ H+ + NADH + 5-Methyl-3-oxo-4-hexenoyl-CoA  (cytosol)
   Genes: NZ_CP028918_1_3273665_3275830

56. 3-hydroxyacyl-CoA dehydratase (3-hydroxyoctadecanoyl-CoA), EC 4.2.1.17
   (S)-3-Hydroxyoctadecanoyl-CoA ⇌ H2O + (2E)-Octadecenoyl-CoA  (cytosol)
   Genes: NZ_CP028918_1_3273665_3275830

57. 3-hydroxyacyl-CoA dehydrogenase (3-oxooctadecanoyl-CoA), EC 1.1.1.35
   NAD + (S)-3-Hydroxyoctadecanoyl-CoA → H+ + NADH + 3-Oxostearoyl-CoA  (cytosol)
   Genes: NZ_CP028918_1_3273665_3275830

58. 3-ketoacyl-CoA thiolase, EC 2.3.1.9, 2.3.1.16
   CoA + 3-Oxostearoyl-CoA → H+ + Acetyl-CoA + Palmitoyl-CoA  (cytosol)

59. acyl-CoA oxidase (hexadecanoyl-CoA), peroxisomal, EC 1.3.3.6
   O2 + Palmitoyl-CoA → H2O2 + (2E)-Hexadecenoyl-CoA  (cytosol)
   Genes: NZ_CP028918_1_1458708_1457545

60. acyl-CoA oxidase (octadecanoyl-CoA), peroxisomal, EC 1.3.3.6
   H+ + O2 + strcoa → H2O2 + (2E)-Octadecenoyl-CoA  (cytosol)
   Genes: NZ_CP028918_1_1458708_1457545

61. acyl-CoA oxidase, EC 1.3.3.6
   O2 + Myristoyl-CoA → H2O2 + (2E)-Tetradecenoyl-CoA  (cytosol)
   Genes: NZ_CP028918_1_1458708_1457545

62. acyl-CoA oxidase (dodecanoyl-CoA), peroxisomal, EC 1.3.3.6
   O2 + Lauroyl-CoA → H2O2 + (2E)-Dodecenoyl-CoA  (cytosol)
   Genes: NZ_CP028918_1_1458708_1457545

63. acyl-CoA oxidase (decanoyl-CoA), peroxisomal, EC 1.3.3.6
   O2 + Decanoyl-CoA → H2O2 + (2E)-Decenoyl-CoA  (cytosol)
   Genes: NZ_CP028918_1_1458708_1457545

64. Enoyl-CoA hydratase, EC 4.2.1.17
   H2O + H+ + Methacrylyl-CoA ⇌ 3-Hydroxyisobutyryl-CoA  (cytosol)
   Genes: NZ_CP028918_1_3273665_3275830

65. 3-Hydroxy-2-methylpropanoate:NAD+ oxidoreductase, EC 1.1.1.35
   NAD + (2R)-3-hydroxy-2-methylpropanoate ⇌ H+ + NADH + (2S)-2-methyl-3-oxopropanoate  (cytosol)
   Genes: NZ_CP028918_1_3273665_3275830

Subsystem: fatty acid beta-oxidation VI (peroxisome)